L-proline biosynthesis in Neoluteolibacter luteus

Class: Amino-acid biosynthesis. Proteins placed by automatic annotation (unreviewed entries).

Sub-pathway: L-glutamate 5-semialdehyde from L-glutamate
Step 1 of 2: glutamate 5-kinase (EC 2.7.2.11). Genes: proB (HHL09_21185, A0A858RQJ8)
  L-glutamate + ATP = L-glutamyl 5-phosphate + ADP [RHEA:14877]
Step 2 of 2: glutamate-5-semialdehyde dehydrogenase (EC 1.2.1.41). Genes: proA (HHL09_21190, A0A858RNW3)
  L-glutamate 5-semialdehyde + phosphate + NADP(+) = L-glutamyl 5-phosphate + NADPH + H(+) [RHEA:19541]

Sub-pathway: L-proline from L-glutamate 5-semialdehyde
Step 1 of 1: pyrroline-5-carboxylate reductase (EC 1.5.1.2). Genes: proC (HHL09_20900, A0A858RNZ2)
  L-proline + NAD(+) = (S)-1-pyrroline-5-carboxylate + NADH + 2 H(+) [RHEA:14105]
  L-proline + NADP(+) = (S)-1-pyrroline-5-carboxylate + NADPH + 2 H(+) [RHEA:14109]
